Vancomycin resistance - Candidatus Steffania adelgidicola
KEGG pathway sade01502
Organism: Candidatus Steffania adelgidicola (Prokaryotes > Bacteria > other Gammaproteobacteria > Steffania)
Derived from the reference map by orthology, which does not show that the pathway is active here.
Only part of this genome's gene assignments is listed here.
Class: Human Diseases > Drug resistance: antimicrobial

Vancomycin (VCM) is a glycopeptide antibiotic agent that inhibits the synthesis of peptidolgycan in the production of bacterial cell walls. It is active in most Gram-positive bacteria and acts by binding to the D-Ala-D-Ala C-terminus of pentapeptide, thus blocking the addition of subunits to the peptidoglycan backbone. The resistance to VCM was first described among enterococci in the late 1980s in Europe. Subsequently, vancomycin-resistant enteococci (VRE) have been observed in many countries. The genes encoding resistance are carried on plasmids that can tranfer themselves from cell to cell and on tranponsons that can jump from plamids to the chromosome. Up to now, at least six resistance operon types are characterized, namely VanA, VanB, VanC, VanD, VanE and VanG. The VanA and VanB operons are detected on plasmids or in the chromosome, whereas the rest are found in the chromosome. In addition, Streptomyces, which is non-pathogenic, non-glycopeptide-producing actinomycete, also shows high-level resistance to VCM. In Streptomyces, novel genes (vanK and vanJ) are characterized with no counterparts found in the resistance clusters of pathogenic bacteria. The expression of vancomycin resistance pathway is induced by the VanS-VanR two component system, and D-Ala-D-Lac or D-Ala-D-Ser dipsipeptides are formed in place of D-Ala-D-Ala dipeptide. Thus, VCM cannot bind to pentadepsipeptide[D-Lac] or pentadepsipeptide[D-Ser]. The D-Ala-D-Lac variation shows high levels of resistance to VCM, especially in VanA type, wheras the D-Ala-D-Ser variation shows low levels of resistance. The modified pepidoglycan can interact with cross-linking enzymes (PBPs), thus cell wall is successfully formed.

## Genes
* mraY (GFK82_00703): Phospho-N-acetylmuramoyl-pentapeptide-transferase [K01000; EC 2.7.8.13]
* dadX (GFK82_00496): Alanine racemase, catabolic [K01775; EC 5.1.1.1]
* ddlA (GFK82_00531): D-alanine--D-alanine ligase A [K01921; EC 6.3.2.4]
* murF (GFK82_00702): UDP-N-acetylmuramoyl-tripeptide--D-alanyl-D-alanine ligase [K01929; EC 6.3.2.10]
* murG (GFK82_00705): UDP-N-acetylglucosamine--N-acetylmuramyl-(pentapeptide) pyrophosphoryl-undecaprenol N-acetylglucosamine transferase [K02563; EC 2.4.1.227]
